Carbohydrate-active enzymes of one genome, by CAZy family (locus or protein name [GenBank protein]).
Glycoside Hydrolases (GH) in 18 proteins; GlycosylTransferases (GT) in 25 proteins; Carbohydrate Esterases (CE) in 4 proteins; Carbohydrate-Binding Modules (CBM) in 3 proteins

GH1
  ACEN2C_07660 [XSE39363.1]
GH3
  ACEN2C_05825 [XSE39042.1]
GH13
  ACEN2C_00010 [XSE39963.1]
  ACEN2C_02850 (TreY) [XSE40462.1]
GH25
  ACEN2C_06425 [XSE39149.1]
GH32
  ACEN2C_10710 [XSE39912.1]
GH65
  ACEN2C_08195 [XSE39459.1]
GH76
  ACEN2C_05565 [XSE38999.1]
GH77
  ACEN2C_03595 [XSE40595.1]
GH183
  ACEN2C_02575 [XSE40414.1]
GHnc
  ACEN2C_10215 [XSE39824.1]
  ACEN2C_06585 [XSE39180.1]
  ACEN2C_06890 (fragment) [XSE39233.1]
  ACEN2C_10040 (fragment) [XSE39793.1]
  ACEN2C_04495 [XSE40749.1]
GT2
  ACEN2C_06160 [XSE40990.1]
  ACEN2C_08125 [XSE39446.1]
  ACEN2C_00150 [XSE39989.1]
  ACEN2C_07440 [XSE39329.1]
  ACEN2C_02085 [XSE40328.1]
  ACEN2C_08130 [XSE39447.1]
  ACEN2C_09585 [XSE39709.1]
GT4
  ACEN2C_05860 [XSE39048.1]
  ACEN2C_08505 [XSE39515.1]
  ACEN2C_10720 (GlgA) [XSE39914.1]
  ACEN2C_08260 (MshA) [XSE39472.1]
  ACEN2C_03105 [XSE40508.1]
  ACEN2C_01405 [XSE40210.1]
  ACEN2C_00170 [XSE39993.1]
GT20
  ACEN2C_04875 [XSE40808.1]
GT28
  ACEN2C_02980 (MurG) [XSE40486.1]
GT39
  ACEN2C_10005 [XSE41035.1]
GT51
  ACEN2C_07930 [XSE41009.1]
  ACEN2C_07280 [XSE41003.1]
GT53
  ACEN2C_06420 [XSE39148.1]
GT85
  ACEN2C_06415 [XSE39147.1]
GT87
  ACEN2C_00495 [XSE40052.1]
  ACEN2C_06845 [XSE39226.1]
GT119
  ACEN2C_06970 [XSE39245.1]
  ACEN2C_02985 [XSE40487.1]
CE1
  ACEN2C_06030 [XSE39080.1]
  ACEN2C_06020 [XSE39078.1]
CE14
  ACEN2C_10295 (McA) [XSE39836.1]
  ACEN2C_10645 (MshB) [XSE39899.1]
CBM48+GH13
  ACEN2C_02835 (GlgX) [XSE40459.1]
  ACEN2C_00005 (GlgB) [XSE39962.1]
  ACEN2C_02875 (TreZ) [XSE40467.1]

This is Corynebacterium auriscanis 23KM1762.